L-arginine biosynthesis in Halalkalibacter nanhaiisediminis

Class: Amino-acid biosynthesis. Proteins placed by automatic annotation (unreviewed entries).

Sub-pathway: N(2)-acetyl-L-ornithine from L-glutamate
Step 1 of 4: amino-acid N-acetyltransferase (EC 2.3.1.1); glutamate N-acetyltransferase (EC 2.3.1.35). Genes: argJ (IQ10_01916, A0A562QLY9)
  L-glutamate + acetyl-CoA = N-acetyl-L-glutamate + CoA + H(+) [RHEA:24292]
  N(2)-acetyl-L-ornithine + L-glutamate = N-acetyl-L-glutamate + L-ornithine [RHEA:15349]
Step 2 of 4: acetylglutamate kinase (EC 2.7.2.8). Genes: argB (IQ10_01917, A0A562QKE6)
  N-acetyl-L-glutamate + ATP = N-acetyl-L-glutamyl 5-phosphate + ADP [RHEA:14629]
Step 3 of 4: N-acetyl-gamma-glutamyl-phosphate reductase (EC 1.2.1.38). Genes: argC (IQ10_01915, A0A562QKE1)
  N-acetyl-L-glutamate 5-semialdehyde + phosphate + NADP(+) = N-acetyl-L-glutamyl 5-phosphate + NADPH + H(+) [RHEA:21588]
Step 4 of 4: acetylornithine transaminase (EC 2.6.1.11). Genes: argD (IQ10_01918, A0A562QKC7)
  N(2)-acetyl-L-ornithine + 2-oxoglutarate = N-acetyl-L-glutamate 5-semialdehyde + L-glutamate [RHEA:18049]

Sub-pathway: carbamoyl phosphate from bicarbonate
Step 1 of 1: carbamoyl-phosphate synthase (glutamine-hydrolyzing) (EC 6.3.5.5). Genes: carA (IQ10_02303, A0A562QG78), carA (IQ10_01919, A0A562QKL1)
  hydrogencarbonate + L-glutamine + 2 ATP + H2O = carbamoyl phosphate + L-glutamate + 2 ADP + phosphate + 2 H(+) [RHEA:18633]
  L-glutamine + H2O = L-glutamate + NH4(+) [RHEA:15889]
Step 1 of 1: carbamoyl-phosphate synthase (glutamine-hydrolyzing) (EC 6.3.5.5); carbamoyl-phosphate synthase (ammonia) (EC 6.3.4.16). Genes: carB (IQ10_02302, A0A562QG60), carB (IQ10_01920, A0A562QKG3)
  hydrogencarbonate + L-glutamine + 2 ATP + H2O = carbamoyl phosphate + L-glutamate + 2 ADP + phosphate + 2 H(+) [RHEA:18633]
  hydrogencarbonate + NH4(+) + 2 ATP = carbamoyl phosphate + 2 ADP + phosphate + 2 H(+) [RHEA:18029]

Sub-pathway: L-arginine from L-ornithine and carbamoyl phosphate
Step 2 of 3: argininosuccinate synthase (EC 6.3.4.5). Genes: argG (IQ10_01663, A0A562QJK9)
  L-citrulline + L-aspartate + ATP = 2-(N(omega)-L-arginino)succinate + AMP + diphosphate + H(+) [RHEA:10932]
Step 3 of 3: argininosuccinate lyase (EC 4.3.2.1). Genes: argH (IQ10_01664, A0A562QJQ9)
  2-(N(omega)-L-arginino)succinate = fumarate + L-arginine [RHEA:24020]

Not placed at a step:
Other members. Genes: argR (IQ10_02506, A0A562QGS6)
